One subsystem of EMBL GEMs Chromohalobacter salexigens DSM 3043, a genome-scale metabolic model of Chromohalobacter salexigens DSM 3043: 4 reactions and 3 genes.
The model file names no subsystems; reactions are grouped by the subsystem or pathway that their identifiers have in BiGG, VMH, KEGG or MetaCyc, so a group may be only a fragment of its pathway.

1. DCMP deaminase, EC 3.5.4.12
   DCMP + H+ + H2O <-> DUMP + Ammonium  (cytosol)
   Genes: CSAL_RS17105 [WP_011506039_1]

2. DCTP deaminase, EC 3.5.4.13
   CTP + H+ + H2O -> Ammonium + UTP  (cytosol)
   Genes: dcd [WP_011507411_1]

3. ITP:cytidine 5'-phosphotransferase, EC 2.7.1.48
   Cytidine + ITP -> CMP + H+ + IDP  (cytosol)
   Genes: CSAL_RS03325 [WP_011505950_1]

4. Uridine kinase (ITP:Uridine), EC 2.7.1.48
   ITP + Uridine -> H+ + IDP + UMP  (cytosol)
   Genes: CSAL_RS03325 [WP_011505950_1]

Genes: CSAL_RS17105, dcd, CSAL_RS03325

Subsystem: Pyrimidine metabolism